Cyanoamino acid metabolism - Natrinema thermotolerans
KEGG pathway hjt00460
Organism: Natrinema thermotolerans (Prokaryotes > Archaea > Methanobacteriota > Natrinema)
Derived from the reference map by orthology, which does not show that the pathway is active here.
Class: Metabolism > Metabolism of other amino acids

Reactions
L-Asparagine => L-Aspartate. L-Asparagine + H2O <=> L-Aspartate + Ammonia (R00485, EC 3.5.1.1). Catalysed by L-asparaginase: DVR14_07775.
Glycine <=> L-Serine. 5,10-Methylenetetrahydrofolate + Glycine + H2O <=> Tetrahydrofolate + L-Serine (R00945, EC 2.1.2.1). Catalysed by glycine hydroxymethyltransferase: DVR14_02505.
